A KEGG organism pathway
Organism: Dactylosporangium sp. AC04546 (Prokaryotes > Bacteria > Actinomycetota > Dactylosporangium)
Genes are placed on KEGG's reference pathway by orthology. The organism may not use every step.
Only part of this genome's gene assignments is listed here.

Reactions:
3-Hydroxy-L-kynurenine => 3-Hydroxyanthranilate. 3-Hydroxy-L-kynurenine + H2O <=> 3-Hydroxyanthranilate + L-Alanine (R02668, EC 3.7.1.3). Catalysed by kynureninase: kynU (KZZ52_45215).
2-Aminomuconate semialdehyde => 2-Aminomuconate. 2-Aminomuconate semialdehyde + NAD+ + H2O <=> 2-Aminomuconate + H+ + NADH (R03889, EC 1.2.1.32). Catalysed by aminomuconate-semialdehyde/2-hydroxymuconate-6-semialdehyde dehydrogenase: KZZ52_45205.
3-Hydroxyanthranilate => Cinnavalininate. 2 3-Hydroxyanthranilate + 4 Oxygen <=> Cinnavalininate + 2 Superoxide + 2 Hydrogen peroxide + 2 H+ (R02670, EC 1.11.1.21, 1.11.1.6). Catalysed by catalase: KZZ52_25465; catalase-peroxidase: katG (KZZ52_45535), katG (KZZ52_46430).
Indole-3-acetaldehyde => Indole-3-acetate. Indole-3-acetaldehyde + NAD+ + H2O <=> Indole-3-acetate + NADH + H+ (R02678, EC 1.2.1.3). Catalysed by aldehyde dehydrogenase (NAD+): KZZ52_04845, KZZ52_48890.
(Indol-3-yl)acetamide => Indole-3-acetate. (Indol-3-yl)acetamide + H2O <=> Indole-3-acetate + Ammonia (R03096, EC 3.5.1.4). Catalysed by amidase: KZZ52_55535.
L-Formylkynurenine => Formylanthranilate. L-Formylkynurenine + H2O <=> Formylanthranilate + L-Alanine (R03936, EC 3.7.1.3). Catalysed by kynureninase: kynU.
L-Kynurenine => Anthranilate. L-Kynurenine + H2O <=> Anthranilate + L-Alanine (R00987, EC 3.7.1.3). Catalysed by kynureninase: kynU.
2-Oxoadipate => Glutaryl-CoA. 2-Oxoadipate + CoA + NAD+ <=> Glutaryl-CoA + CO2 + NADH + H+ (R01933, EC 1.2.1.-). Catalysed by dihydrolipoyl dehydrogenase: lpdA (KZZ52_50840), lpdA (KZZ52_51265).
Glutaryl-CoA => Crotonoyl-CoA. Glutaryl-CoA + Electron-transferring flavoprotein <=> Crotonoyl-CoA + Reduced electron-transferring flavoprotein + CO2 (R02488, EC 1.3.8.6). Catalysed by glutaryl-CoA dehydrogenase: KZZ52_32120, KZZ52_57635.
Acetoacetyl-CoA => Acetyl-CoA. 2 Acetyl-CoA <=> CoA + Acetoacetyl-CoA (R00238, EC 2.3.1.9). Catalysed by acetyl-CoA C-acetyltransferase: KZZ52_06840, KZZ52_14060, KZZ52_16100, KZZ52_26290, KZZ52_29595.
5-Hydroxyindoleacetaldehyde => 5-Hydroxyindoleacetate. 5-Hydroxyindoleacetaldehyde + NAD+ + H2O <=> 5-Hydroxyindoleacetate + H+ + NADH (R04903, EC 1.2.1.3). Catalysed by aldehyde dehydrogenase (NAD+): KZZ52_04845, KZZ52_48890.

Name of this pathway: Tryptophan metabolism - Dactylosporangium sp. AC04546
KEGG pathway dact00380
Class: Metabolism > Amino acid metabolism
